Organism: Thiobacillus denitrificans. Proteins placed by automatic annotation (unreviewed entries).

Sub-pathway: D-glyceraldehyde 3-phosphate and glycerone phosphate from D-glucose
Step 2 of 4: glucose-6-phosphate isomerase (EC 5.3.1.9). Genes: pgi (ABW22_01285, A0A106BVW9)
  alpha-D-glucose 6-phosphate = beta-D-fructose 6-phosphate [RHEA:11816]
Step 3 of 4: diphosphate--fructose-6-phosphate 1-phosphotransferase (EC 2.7.1.90). Genes: pfp (ABW22_13475, A0A106BLI6)
  beta-D-fructose 6-phosphate + diphosphate = beta-D-fructose 1,6-bisphosphate + phosphate + H(+) [RHEA:13613]
Step 4 of 4: fructose-bisphosphate aldolase (EC 4.1.2.13). Genes: ABW22_07860 (A0A106BPF2), ABW22_13415 (A0A119CV33)
  beta-D-fructose 1,6-bisphosphate = D-glyceraldehyde 3-phosphate + dihydroxyacetone phosphate [RHEA:14729]

Sub-pathway: D-glyceraldehyde 3-phosphate from glycerone phosphate
Step 1 of 1: triose-phosphate isomerase (EC 5.3.1.1). Genes: tpiA (ABW22_02250, A0A125BDL8)
  D-glyceraldehyde 3-phosphate = dihydroxyacetone phosphate [RHEA:18585]

Sub-pathway: pyruvate from D-glyceraldehyde 3-phosphate
Step 2 of 5: phosphoglycerate kinase (EC 2.7.2.3). Genes: pgk (ABW22_07870, A0A106BPG2)
  (2R)-3-phosphoglycerate + ATP = (2R)-3-phospho-glyceroyl phosphate + ADP [RHEA:14801]
Step 3 of 5: phosphoglycerate mutase (2,3-diphosphoglycerate-dependent) (EC 5.4.2.11); phosphoglycerate mutase (2,3-diphosphoglycerate-independent) (EC 5.4.2.12). Genes: gpmI (ABW22_04025, A0A106BRQ6), gpmA (ABW22_03670, A0A106BSN2)
  (2R)-2-phosphoglycerate = (2R)-3-phosphoglycerate [RHEA:15901]
Step 4 of 5: phosphopyruvate hydratase (EC 4.2.1.11). Genes: eno (ABW22_03540, A0A119CX96)
  (2R)-2-phosphoglycerate = phosphoenolpyruvate + H2O [RHEA:10164]
Step 5 of 5: pyruvate kinase (EC 2.7.1.40). Genes: ABW22_07865 (A0A106BPD6)
  pyruvate + ATP = phosphoenolpyruvate + ADP + H(+) [RHEA:18157]

Pathway: glycolysis (carbohydrate degradation) in Thiobacillus denitrificans.
